Transferases: transferring one-carbon groups (EC 2.1) in the metabolic network rhea_BATDJ of Batrachochytrium dendrobatidis (strain JAM81 / FGSC 10211) (Frog chytrid fungus)

- tRNA (guanine(37)-N(1))-methyltransferase: guanosine(37) in tRNA + S-adenosyl-L-methionine <=> N(1)-methylguanosine(37) in tRNA + S-adenosyl-L-homocysteine [generic compartment 1]. Genes: BATDEDRAFT_85132. EC 2.1.1.228
